MapMan bin: Cell wall organisation > cellulose > cellulose synthase complex (CSC) > CSC assembly
Species: Brassica napus
Database: MapMan bin assignment (PLAZA 5.0)
Identifier: 21.1.1.2
Parent bin: Cell wall organisation > cellulose > cellulose synthase complex (CSC)
Child terms with annotated genes: Cell wall organisation > cellulose > cellulose synthase complex (CSC) > CSC assembly > regulatory protein (STELLO) (4)

Cell wall organisation > cellulose > cellulose synthase complex (CSC) > CSC assembly > regulatory protein (STELLO) (4):
C03p27940, A03p23420, A05p02520, C04p02980
